Organism: Glycine max
Source: MapMan bin assignment (MapMan store resource 533)

Genes assigned to this bin (2):
- LOC100817960 (LRR receptor-like serine/threonine-protein kinase FLS2-like)
- LOC100788119 (LRR receptor-like serine/threonine-protein kinase FLS2)

MapMan bin: External stimuli response > pathogen > pattern-triggered immunity (PTI) network > bacterial elicitor response > FLS2-BAK1 flagellin receptor complex > flagellin receptor protein kinase component (FLS2)
Identifier: 26.9.1.1.1.1
Parent bin: External stimuli response > pathogen > pattern-triggered immunity (PTI) network > bacterial elicitor response > FLS2-BAK1 flagellin receptor complex
